N(7)-methylguanine-tRNA biosynthesis in Moheibacter sediminis

Class: tRNA modification. Proteins placed by automatic annotation (unreviewed entries).

Member: tRNA (guanine(46)-N(7))-methyltransferase (EC 2.1.1.33). Genes: trmB (SAMN06296427_101126, A0A1W1YAA9)
  guanosine(46) in tRNA + S-adenosyl-L-methionine = N(7)-methylguanosine(46) in tRNA + S-adenosyl-L-homocysteine [RHEA:42708]
